Organism: Aristophania vespae. Proteins placed by automatic annotation (unreviewed entries).

Sub-pathway: pyridoxine 5'-phosphate from D-erythrose 4-phosphate
Step 4 of 5: 4-hydroxythreonine-4-phosphate dehydrogenase (EC 1.1.1.262). Genes: pdxA (GT348_03910, A0A6P1NGB1)
  4-(phosphooxy)-L-threonine + NAD(+) = 3-amino-2-oxopropyl phosphate + CO2 + NADH [RHEA:32275]
Step 5 of 5: pyridoxine 5'-phosphate synthase (EC 2.6.99.2). Genes: pdxJ (GT348_03915, A0A6P1NA63)
  3-amino-2-oxopropyl phosphate + 1-deoxy-D-xylulose 5-phosphate = pyridoxine 5'-phosphate + phosphate + 2 H2O + H(+) [RHEA:15265]

Pathway: pyridoxine 5'-phosphate biosynthesis (cofactor biosynthesis) in Aristophania vespae.
